Organism: Saccharopolyspora spinosa. Proteins placed by automatic annotation (unreviewed entries).

Sub-pathway: L-histidine from 5-phospho-alpha-D-ribose 1-diphosphate
Step 1 of 9: ATP phosphoribosyltransferase (EC 2.4.2.17). Genes: hisG (A8926_7056, A0A2N3Y7J5)
  1-(5-phospho-beta-D-ribosyl)-ATP + diphosphate = 5-phospho-alpha-D-ribose 1-diphosphate + ATP [RHEA:18473]
Step 2 of 9: phosphoribosyl-ATP diphosphatase (EC 3.6.1.31). Genes: hisE (A8926_7057, A0A2N3Y7R2)
  1-(5-phospho-beta-D-ribosyl)-ATP + H2O = 1-(5-phospho-beta-D-ribosyl)-5'-AMP + diphosphate + H(+) [RHEA:22828]
Step 3 of 9: phosphoribosyl-AMP cyclohydrolase (EC 3.5.4.19); phosphoribosyl-ATP diphosphatase (EC 3.6.1.31). Genes: hisI (A8926_7517, A0A2N3Y8Z0)
  1-(5-phospho-beta-D-ribosyl)-5'-AMP + H2O = 1-(5-phospho-beta-D-ribosyl)-5-[(5-phospho-beta-D-ribosylamino)methylideneamino]imidazole-4-carboxamide [RHEA:20049]
  1-(5-phospho-beta-D-ribosyl)-ATP + H2O = 1-(5-phospho-beta-D-ribosyl)-5'-AMP + diphosphate + H(+) [RHEA:22828]
Step 4 of 9: 1-(5-phosphoribosyl)-5-[(5-phosphoribosylamino)methylideneamino]imidazole-4-carboxamide isomerase (EC 5.3.1.16). Genes: hisA (A8926_7519, A0A2N3Y8Y8)
  1-(5-phospho-beta-D-ribosyl)-5-[(5-phospho-beta-D-ribosylamino)methylideneamino]imidazole-4-carboxamide = 5-[(5-phospho-1-deoxy-D-ribulos-1-ylimino)methylamino]-1-(5-phospho-beta-D-ribosyl)imidazole-4-carboxamide [RHEA:15469]
Step 5 of 9: imidazole glycerol-phosphate synthase (EC 4.3.2.10). Genes: hisF (A8926_7518, A0A2N3Y8V1)
  5-[(5-phospho-1-deoxy-D-ribulos-1-ylimino)methylamino]-1-(5-phospho-beta-D-ribosyl)imidazole-4-carboxamide + L-glutamine = D-erythro-1-(imidazol-4-yl)glycerol 3-phosphate + 5-amino-1-(5-phospho-beta-D-ribosyl)imidazole-4-carboxamide + L-glutamate + H(+) [RHEA:24793]
Step 5 of 9: imidazole glycerol-phosphate synthase (EC 4.3.2.10); glutaminase (EC 3.5.1.2). Genes: hisH (A8926_7521, A0A2N3Y8Y3)
  5-[(5-phospho-1-deoxy-D-ribulos-1-ylimino)methylamino]-1-(5-phospho-beta-D-ribosyl)imidazole-4-carboxamide + L-glutamine = D-erythro-1-(imidazol-4-yl)glycerol 3-phosphate + 5-amino-1-(5-phospho-beta-D-ribosyl)imidazole-4-carboxamide + L-glutamate + H(+) [RHEA:24793]
  L-glutamine + H2O = L-glutamate + NH4(+) [RHEA:15889]
Step 6 of 9: imidazoleglycerol-phosphate dehydratase (EC 4.2.1.19). Genes: hisB (A8926_7530, A0A2N3Y8Z7)
  D-erythro-1-(imidazol-4-yl)glycerol 3-phosphate = 3-(imidazol-4-yl)-2-oxopropyl phosphate + H2O [RHEA:11040]
Step 7 of 9: histidinol-phosphate transaminase (EC 2.6.1.9). Genes: hisC (A8926_7531, A0A2N3Y8W3)
  L-histidinol phosphate + 2-oxoglutarate = 3-(imidazol-4-yl)-2-oxopropyl phosphate + L-glutamate [RHEA:23744]
Step 8 of 9: histidinol-phosphatase (EC 3.1.3.15); inositol-phosphate phosphatase (EC 3.1.3.25). Genes: A8926_0054 (A0A2N3XPM6)
  L-histidinol phosphate + H2O = L-histidinol + phosphate [RHEA:14465]
  a myo-inositol phosphate + H2O = myo-inositol + phosphate [RHEA:24056]
Step 9 of 9: histidinol dehydrogenase (EC 1.1.1.23). Genes: hisD (A8926_7532, A0A2N3Y8Y9)
  L-histidinol + 2 NAD(+) + H2O = L-histidine + 2 NADH + 3 H(+) [RHEA:20641]

Pathway: L-histidine biosynthesis (amino-acid biosynthesis) in Saccharopolyspora spinosa.
